EMBL GEMs Tetrasphaera japonica T1 X7: Transport, Outer Membrane
Organism: Tetrasphaera japonica T1 X7
7 reactions.
The model file names no subsystems; reactions are grouped by the subsystem or pathway that their identifiers have in BiGG, VMH, KEGG or MetaCyc, so a group may be only a fragment of its pathway.

- 2-Dehydro-D-gluconate [extracellular space] ⇌ 2-Dehydro-D-gluconate [periplasm]. Ketogluconate transport via diffusion  extracellular to periplasm, no gene assigned.
- Arsenate [extracellular space] ⇌ Arsenate [periplasm]. Arsenate transporter (extracellular to periplasm), no gene assigned.
- Butanol [extracellular space] ⇌ Butanol [periplasm]. Butanol transport via diffusion (extracellular to periplasm), no gene assigned.
- 4-Hydroxyphenylacetate [extracellular space] ⇌ 4-Hydroxyphenylacetate [periplasm]. 4-hydroxyphenylacetate transport via diffusion (extracellular to periplasm), no gene assigned.
- Protoheme [periplasm] → Protoheme [extracellular space]. Protoheme transport irreversible out via diffusion (periplasm to extracellular), no gene assigned.
- Tetradecenoate (n-C14:1) [extracellular space] → Tetradecenoate (n-C14:1) [periplasm]. Tetradecenoate transport via facilitated irreversible diffusion (extracellular to periplasm), no gene assigned.
- Vanillate [extracellular space] ⇌ Vanillate [periplasm]. Vanillate transport via diffusion  extracellular to periplasm, no gene assigned.